Organism: Phreatobacter stygius. Proteins placed by automatic annotation (unreviewed entries).

Member: UDP-glucose 4-epimerase (EC 5.1.3.2). Genes: galE (E8M01_02125, A0A4D7AW49)
  UDP-alpha-D-glucose = UDP-alpha-D-galactose [RHEA:22168]

Pathway: galactose metabolism (carbohydrate metabolism) in Phreatobacter stygius.
